Regulon: Prupe.2G041300 targets
Species: Prunus persica
Database: PlantRegMap
Method: promoter motif matches that lie in conserved elements or pass the FunTFBS conservation filter

Targets with a functional binding site (FunTFBS) (17):
Prupe.4G146500, Prupe.3G235100, Prupe.6G054400, Prupe.6G293400, Prupe.4G104000, Prupe.6G159600, Prupe.1G320100, Prupe.1G112500, Prupe.2G301300, Prupe.1G089100, Prupe.2G301200, Prupe.3G035800, Prupe.7G015700, Prupe.7G243900, Prupe.4G146400, Prupe.5G234200, Prupe.7G153700

Targets with a motif in a conserved element (30):
Prupe.5G061800, Prupe.6G093900, Prupe.6G267100, Prupe.2G218000, Prupe.2G057300, Prupe.1G231900, Prupe.1G435500, Prupe.3G113800, Prupe.7G109100, Prupe.3G165100, Prupe.4G229700, Prupe.7G038200, Prupe.4G029900, Prupe.2G237800, Prupe.1G306300, Prupe.3G199600, Prupe.2G278100, Prupe.5G125700, Prupe.8G026900, Prupe.1G435400, Prupe.6G329500, Prupe.5G047200, Prupe.6G139700, Prupe.7G041600, Prupe.6G177200,
Prupe.7G166300, Prupe.6G026300, Prupe.1G140600, Prupe.5G031700, Prupe.5G208800
